A KEGG organism pathway
Organism: Nyctereutes procyonoides (raccoon dog) (Eukaryotes > Animals > Mammals > Carnivora)
Derived from the reference map by orthology, which does not show that the pathway is active here.

## Interactions and regulation (reference wiring, genes placed by orthology)
  129495431 [MC2R]/129514502 [MC2R] binds MRAP.
  POMC activates 129495431 [MC2R]/129514502 [MC2R].
  129495431 [MC2R]/129514502 [MC2R] activates GNAS/129497848 [GNAS]/129512833 [GNAS].
  GNAS/129497848 [GNAS]/129512833 [GNAS] activates ADCY2 group (ADCY2, ADCY3, ADCY4, ADCY5, ADCY6, ADCY7, ADCY8, ADCY9, 129515724 [ADCY1], 129516202 [ADCY1]).
  ADCY2 group activates 3',5'-Cyclic AMP.
  3',5'-Cyclic AMP activates PRKACB/PRKACA.
  PRKACB/PRKACA inhibits KCNK2.
  PRKACB/PRKACA activates NR5A1, NR4A1, SP1, PBX1 and CREB1 group (CREB1, ATF2, ATF4, CREB3, CREB3L1, CREB3L4, CREB3L2, CREB3L3, CREB5, ATF6B, 129518269 [CREB1]).
  NR5A1 induces expression of 129502591 [CYP11B1], 129493641 [CYP17A], STAR and NCEH1.
  KCNK2 indirectly activates CACNA1G/CACNA1H/CACNA1I.
  CREB1 group induces expression of STAR, 129502591 [CYP11B1], 129493641 [CYP17A] and NCEH1.
  PBX1 induces expression of 129502591 [CYP11B1], 129493641 [CYP17A], STAR and NCEH1.
  SP1 induces expression of 129502591 [CYP11B1], 129493641 [CYP17A], STAR and NCEH1.
  NR4A1 induces expression of 129502591 [CYP11B1], 129493641 [CYP17A], STAR and NCEH1.
  AGT activates AGTR1.
  AGTR1 activates GNAQ/GNA11.
  GNAQ/GNA11 activates PLCB1 group (PLCB1, PLCB4, PLCB3, PLCB2).
  GNAQ/GNA11 indirectly inhibits KCNK2.
  PLCB1 group activates D-myo-Inositol 1,4,5-trisphosphate.
  D-myo-Inositol 1,4,5-trisphosphate activates ITPR1/ITPR2/ITPR3.
  NR0B1 inhibits NR5A1.
  Calcium cation inhibits KCNK2.

## Genes
  129501295: 3 beta-hydroxysteroid dehydrogenase/Delta 5-->4-isomerase [K00070; EC 1.1.1.145, 5.3.3.1]
  129502591: cytochrome P450 11B1, mitochondrial-like isoform X1 [K00497; EC 1.14.15.4]
  129506407: cholesterol side-chain cleavage enzyme, mitochondrial [K00498; EC 1.14.15.6]
  129493641: steroid 17-alpha-hydroxylase/17,20 lyase [K00512; EC 1.14.14.19, 1.14.14.32]
  129513000: steroid 21-hydroxylase isoform X1 [K00513; EC 1.14.14.16]
  AGTR1 (129507359): type-1 angiotensin II receptor [K04166]
  129495431: adrenocorticotropic hormone receptor [K04200]
  129514502: adrenocorticotropic hormone receptor [K04200]
  PRKACB (129519960): cAMP-dependent protein kinase catalytic subunit beta isoform X1 [K04345; EC 2.7.11.11]
  PRKACA (129521768): cAMP-dependent protein kinase catalytic subunit alpha isoform X1 [K04345; EC 2.7.11.11]
  ATF4 (129511576): cyclic AMP-dependent transcription factor ATF-4 [K04374]
  ATF2 (129498595): cyclic AMP-dependent transcription factor ATF-2 isoform X1 [K04450]
  NR4A1 (129517389): nuclear receptor subfamily 4 group A member 1 [K04465]
  GNAS (129497792): guanine nucleotide-binding protein G(s) subunit alpha isoforms XLas isoform X1 [K04632]
  129497848: guanine nucleotide-binding protein G(s) subunit alpha [K04632]
  129512833: guanine nucleotide-binding protein G(s) subunit alpha [K04632]
  GNAQ (129500644): guanine nucleotide-binding protein G(q) subunit alpha [K04634]
  GNA11 (129522061): guanine nucleotide-binding protein subunit alpha-11 [K04635]
  SP1 (129517345): transcription factor Sp1 isoform X1 [K04684]
  CACNA1C (129503382): LOW QUALITY PROTEIN: voltage-dependent L-type calcium channel subunit alpha-1C [K04850]
  CACNA1D (129521343): voltage-dependent L-type calcium channel subunit alpha-1D [K04851]
  CACNA1F (129517804): voltage-dependent L-type calcium channel subunit alpha-1F isoform X1 [K04853]
  CACNA1G (129506710): voltage-dependent T-type calcium channel subunit alpha-1G isoform X1 [K04854]
  CACNA1H (129519824): voltage-dependent T-type calcium channel subunit alpha-1H [K04855]
  CACNA1I (129511858): voltage-dependent T-type calcium channel subunit alpha-1I [K04856]
  CACNA1S (129505985): voltage-dependent L-type calcium channel subunit alpha-1S [K04857]
  KCNA4 (129504978): potassium voltage-gated channel subfamily A member 4 [K04877]
  KCNK2 (129506035): potassium channel subfamily K member 2 isoform X1 [K04913]
  KCNK3 (129510978): potassium channel subfamily K member 3 [K04914]
  ITPR1 (129521608): inositol 1,4,5-trisphosphate receptor type 1 isoform X1 [K04958]
  ITPR2 (129505465): inositol 1,4,5-trisphosphate receptor type 2 [K04959]
  ITPR3 (129512495): inositol 1,4,5-trisphosphate receptor type 3 isoform X1 [K04960]
  POMC (129511116): pro-opiomelanocortin [K05228]
  PLCB1 (129496894): 1-phosphatidylinositol 4,5-bisphosphate phosphodiesterase beta-1 isoform X1 [K05858; EC 3.1.4.11]
  PLCB4 (129497646): 1-phosphatidylinositol 4,5-bisphosphate phosphodiesterase beta-4 isoform X1 [K05858; EC 3.1.4.11]
  PLCB3 (129500550): 1-phosphatidylinositol 4,5-bisphosphate phosphodiesterase beta-3 [K05858; EC 3.1.4.11]
  PLCB2 (129504276): 1-phosphatidylinositol 4,5-bisphosphate phosphodiesterase beta-2 isoform X1 [K05858; EC 3.1.4.11]
  129518269: cyclic AMP-responsive element-binding protein 1-like [K05870]
  CREB1 (129522997): cyclic AMP-responsive element-binding protein 1 isoform X1 [K05870]
  129515724: adenylate cyclase 1 [K08041; EC 4.6.1.1]
  129516202: adenylate cyclase 1 [K08041; EC 4.6.1.1]
  ADCY2 (129498939): adenylate cyclase type 2 [K08042; EC 4.6.1.1]
  ADCY3 (129510932): adenylate cyclase type 3 [K08043; EC 4.6.1.1]
  ADCY4 (129499511): adenylate cyclase type 4 isoform X1 [K08044; EC 4.6.1.1]
  ADCY5 (129503910): adenylate cyclase type 5 [K08045; EC 4.6.1.1]
  ADCY6 (129517234): adenylate cyclase type 6 isoform X1 [K08046; EC 4.6.1.1]
  ADCY7 (129513386): adenylate cyclase type 7 isoform X1 [K08047; EC 4.6.1.1]
  ADCY8 (129502672): adenylate cyclase type 8 [K08048; EC 4.6.1.1]
  ADCY9 (129519450): adenylate cyclase type 9 [K08049; EC 4.6.1.1]
  NR5A1 (129513885): steroidogenic factor 1 [K08560]
  NR0B1 (129518822): nuclear receptor subfamily 0 group B member 1 [K08562]
  CREB5 (129502771): cyclic AMP-responsive element-binding protein 5 isoform X1 [K09047]
  CREB3 (129494799): cyclic AMP-responsive element-binding protein 3 isoform X1 [K09048]
  CREB3L1 (129503105): cyclic AMP-responsive element-binding protein 3-like protein 1 [K09048]
  CREB3L4 (129508719): cyclic AMP-responsive element-binding protein 3-like protein 4 isoform X1 [K09048]
  CREB3L2 (129515926): cyclic AMP-responsive element-binding protein 3-like protein 2 [K09048]
  CREB3L3 (129522278): cyclic AMP-responsive element-binding protein 3-like protein 3 [K09048]
  ATF6B (129513003): cyclic AMP-dependent transcription factor ATF-6 beta isoform X1 [K09049]
  PBX1 (129515224): pre-B-cell leukemia transcription factor 1 isoform X1 [K09355]
  AGT (129499243): angiotensinogen [K09821]
  LDLR (129521725): low-density lipoprotein receptor [K12473]
  SCARB1 (129507552): scavenger receptor class B member 1 isoform X1 [K13885]
  NCEH1 (129498949): neutral cholesterol ester hydrolase 1 isoform X1 [K14349; EC 3.1.1.-]
  ORAI1 (129508071): calcium release-activated calcium channel protein 1 [K16056]
  STAR (129515671): steroidogenic acute regulatory protein, mitochondrial [K16931]
  PDE8A (129510246): high affinity cAMP-specific and IBMX-insensitive 3',5'-cyclic phosphodiesterase 8A isoform X1 [K18437; EC 3.1.4.53]
  PDE8B (129521078): high affinity cAMP-specific and IBMX-insensitive 3',5'-cyclic phosphodiesterase 8B isoform X1 [K18437; EC 3.1.4.53]
  MRAP (129502024): melanocortin-2 receptor accessory protein [K22398]

This pathway is Cortisol synthesis and secretion - Nyctereutes procyonoides (raccoon dog).
KEGG pathway npo04927
Class: Organismal Systems > Endocrine system

Cortisol is the main endogenous glucocorticoid, which affects a plethora of physiological functions, e.g., lipid and glucose metabolism, metabolic homeostasis and adaptation to stress. Cortisol production is primarily regulated by corticotropin (ACTH) in zona fasciculata. The stimulatory effect of ACTH on cortisol synthesis depends on cAMP dependent signaling, but also involves membrane depolarization and increased cytosolic Ca2+. Each of cAMP and Ca2+ induces the expression of StAR, stimulating intramitochondrial cholesterol transfer, as well as the steroidogenic enzymes in the pathway from cholesterol to cortisol (e.g., CHE, CYP17A1, CYP11B1).
